A KEGG organism pathway
Organism: Pseudomonas rhizosphaerae (Prokaryotes > Bacteria > other Gammaproteobacteria > Pseudomonas)
Genes are placed on KEGG's reference pathway by orthology. The organism may not use every step.

## Reactions
- L-Aspartate => 4-Phospho-L-aspartate. ATP + L-Aspartate <=> ADP + 4-Phospho-L-aspartate (R00480, EC 2.7.2.4). Catalysed by aspartate kinase: LT40_01140.
- Sulfate => Adenylyl sulfate. ATP + Sulfate <=> Diphosphate + Adenylyl sulfate (R00529, EC 2.7.7.4). Catalysed by bifunctional enzyme CysN/CysC: LT40_03930; sulfate adenylyltransferase subunit 2: LT40_03925.
- Pyruvate + L-Aspartate 4-semialdehyde => (2S,4S)-4-Hydroxy-2,3,4,5-tetrahydrodipicolinate. L-Aspartate 4-semialdehyde + Pyruvate <=> (2S,4S)-4-Hydroxy-2,3,4,5-tetrahydrodipicolinate + H2O (R10147, EC 4.3.3.7). Catalysed by 4-hydroxy-tetrahydrodipicolinate synthase: LT40_00165, LT40_07225, LT40_08235.
- (2S,4S)-4-Hydroxy-2,3,4,5-tetrahydrodipicolinate => 2,3,4,5-Tetrahydrodipicolinate. 2,3,4,5-Tetrahydrodipicolinate + NAD+ + H2O <=> (2S,4S)-4-Hydroxy-2,3,4,5-tetrahydrodipicolinate + NADH + H+ (R04198, EC 1.17.1.8). Catalysed by 4-hydroxy-tetrahydrodipicolinate reductase: LT40_13215.
- (2S,4S)-4-Hydroxy-2,3,4,5-tetrahydrodipicolinate => 2,3,4,5-Tetrahydrodipicolinate. 2,3,4,5-Tetrahydrodipicolinate + NADP+ + H2O <=> (2S,4S)-4-Hydroxy-2,3,4,5-tetrahydrodipicolinate + NADPH + H+ (R04199, EC 1.17.1.8). Catalysed by 4-hydroxy-tetrahydrodipicolinate reductase: LT40_13215.

## Other genes on the map
- LT40_05645: aspartate-semialdehyde dehydrogenase [K00133; EC 1.2.1.11]

The pathway described above: Monobactam biosynthesis - Pseudomonas rhizosphaerae
KEGG pathway prh00261
Class: Metabolism > Biosynthesis of other secondary metabolites

Monobactams are beta-lactam antibiotics containing a monocyclic beta-lactam nucleus, which is structurally different from penicillin and cephalosporin core structures with another fused ring. This diagram shows biosynthesis of nocardicin A, a naturally occurring monobactam, via the pentapeptide formed by condensation of L-4-hydroxyphenylglycine (L-pHPG), L-arginine and L-serine. Other naturally occurring monobactams are also shown but the biosynthetic pathway is not yet fully characterized. Sulfazecin and other 3-aminomonobactamic acid derivatives are derived from serine or threonine, and tabtoxinine-beta-lactam is a phytotoxin. Aztreonam, a synthetic monobactam originally isolated as SQ 26,180 from Chromobacterium violaceum, is the first clinically used monobactam.
